Alanine, aspartate and glutamate metabolism - Benincasa hispida (wax gourd)
KEGG pathway bhj00250
Organism: Benincasa hispida (wax gourd) (Eukaryotes > Plants > Eudicots > Cucumber family)
Genes are placed on KEGG's reference pathway by orthology. The organism may not use every step.
Class: Metabolism > Amino acid metabolism

## GABA (gamma-Aminobutyrate) shunt (module M00027, complete in this genome)
Step 1: L-Glutamate => 4-Aminobutanoate. L-Glutamate <=> 4-Aminobutanoate + CO2 (R00261, EC 4.1.1.15). Catalysed by glutamate decarboxylase: 120067719, 120092439, 120068594, 120082921.
Step 2: 4-Aminobutanoate <=> Succinate semialdehyde. 4-Aminobutanoate + Pyruvate <=> Succinate semialdehyde + L-Alanine (R10178, EC 2.6.1.96). Catalysed by 4-aminobutyrate---pyruvate transaminase: 120068092, 120086780, 120086830.
Step 3: Succinate semialdehyde => Succinate. Succinate semialdehyde + NAD+ + H2O <=> Succinate + NADH + H+ (R00713, EC 1.2.1.24). Catalysed by succinate-semialdehyde dehydrogenase, mitochondrial: ALDH5F1 (120088315).

## Further reactions
- L-Glutamate <=> Ammonia + 2-Oxoglutarate. L-Glutamate + NAD+ + H2O <=> 2-Oxoglutarate + Ammonia + NADH + H+ (R00243, EC 1.4.1.3). Catalysed by glutamate dehydrogenase (NAD(P)+): 120067746, 120071931, 120073253.
- L-Glutamine + 2-Oxoglutarate => L-Glutamate. 2 L-Glutamate + NAD+ <=> L-Glutamine + 2-Oxoglutarate + NADH + H+ (R00093, EC 1.4.1.14). Catalysed by glutamate synthase (NADH): GLT1 (120081937).
- L-Glutamate <=> Ammonia + 2-Oxoglutarate. L-Glutamate + NADP+ + H2O <=> 2-Oxoglutarate + Ammonia + NADPH + H+ (R00248, EC 1.4.1.3, 1.4.1.4). Catalysed by glutamate dehydrogenase (NAD(P)+): 120067746, 120071931, 120073253; glutamate dehydrogenase (NADP+): 120081710.
- L-Glutamate => L-Glutamine. ATP + L-Glutamate + Ammonia <=> ADP + Orthophosphate + L-Glutamine (R00253, EC 6.3.1.2). Catalysed by glutamine synthetase: GS2 (120091265), 120068527, 120070260, 120087112.
- L-Glutamine => Ammonia + L-Glutamate. L-Glutamine + H2O <=> L-Glutamate + Ammonia (R00256, EC 6.3.5.5). Catalysed by carbamoyl-phosphate synthase large subunit: CARB (120086592); carbamoyl-phosphate synthase small subunit: CARA (120082203).
- L-Glutamine => Carbamoyl phosphate. 2 ATP + L-Glutamine + HCO3- + H2O <=> 2 ADP + Orthophosphate + L-Glutamate + Carbamoyl phosphate (R00575, EC 6.3.5.5). Catalysed by carbamoyl-phosphate synthase large subunit: CARB; carbamoyl-phosphate synthase small subunit: CARA.
- 2-Oxoglutaramate => 2-Oxoglutarate. 2-Oxoglutaramate + H2O <=> 2-Oxoglutarate + Ammonia (R00269, EC 3.5.1.3). Catalysed by omega-amidase: 120086355.
- L-Glutamine => D-Glucosamine 6-phosphate. L-Glutamine + D-Fructose 6-phosphate <=> L-Glutamate + D-Glucosamine 6-phosphate (R00768, EC 2.6.1.16). Catalysed by glutamine---fructose-6-phosphate transaminase (isomerizing): GFAT (120080332).
- L-Glutamine => 5-Phosphoribosylamine. 5-Phosphoribosylamine + Diphosphate + L-Glutamate <=> L-Glutamine + 5-Phospho-alpha-D-ribose 1-diphosphate + H2O (R01072, EC 2.4.2.14). Catalysed by amidophosphoribosyltransferase: ASE2 (120088801).
- (S)-1-Pyrroline-5-carboxylate <=> L-Glutamate. (S)-1-Pyrroline-5-carboxylate + NAD+ + 2 H2O <=> L-Glutamate + NADH + H+ (R00707, EC 1.2.1.88). Catalysed by 1-pyrroline-5-carboxylate dehydrogenase: ALDH12A1 (120083554).
- (S)-1-Pyrroline-5-carboxylate <=> L-Glutamate. (S)-1-Pyrroline-5-carboxylate + NADP+ + 2 H2O <=> L-Glutamate + NADPH + H+ (R00708, EC 1.2.1.88). Catalysed by 1-pyrroline-5-carboxylate dehydrogenase: ALDH12A1.
- L-Alanine <=> Pyruvate. L-Alanine + 2-Oxoglutarate <=> Pyruvate + L-Glutamate (R00258, EC 2.6.1.2). Catalysed by alanine transaminase: 120085829, ALAAT2 (120087137); glutamate--glyoxylate aminotransferase: 120081674, 120081935, 120076884.
- L-Alanine => Pyruvate. L-Alanine + Glyoxylate <=> Pyruvate + Glycine (R00369, EC 2.6.1.44). Catalysed by alanine-glyoxylate transaminase / (R)-3-amino-2-methylpropionate-pyruvate transaminase: AGT2 (120070257), 120074711; alanine-glyoxylate transaminase / serine-glyoxylate transaminase / serine-pyruvate transaminase: 120071631, 120088725; glutamate--glyoxylate aminotransferase: 120081674, 120081935, 120076884.
- 2-Oxosuccinamate => Oxaloacetate. 2-Oxosuccinamate + H2O <=> Oxaloacetate + Ammonia (R00348, EC 3.5.1.3). Catalysed by omega-amidase: 120086355.
- L-Aspartate <=> Oxaloacetate. L-Aspartate + 2-Oxoglutarate <=> Oxaloacetate + L-Glutamate (R00355, EC 2.6.1.1). Catalysed by aspartate aminotransferase, chloroplastic: ASP5 (120074959); aspartate aminotransferase, cytoplasmic: ASP3 (120085573); aspartate aminotransferase, mitochondrial: 120073366, ASP1 (120077890).
- L-Aspartate => Oxaloacetate. L-Aspartate + H2O + Oxygen <=> Oxaloacetate + Ammonia + Hydrogen peroxide (R00357, EC 1.4.3.16). Catalysed by L-aspartate oxidase: AO (120080275).
- L-Asparagine => L-Aspartate. L-Asparagine + H2O <=> L-Aspartate + Ammonia (R00485, EC 3.5.1.1). Catalysed by L-asparaginase / beta-aspartyl-peptidase: ASPGA1 (120070572), ASPGB1 (120084456).
- L-Aspartate <=> L-Asparagine. ATP + L-Aspartate + L-Glutamine + H2O <=> AMP + Diphosphate + L-Asparagine + L-Glutamate (R00578, EC 6.3.5.4). Catalysed by asparagine synthase (glutamine-hydrolysing): ASN2 (120073331), 120076311, 120076313, 120089431.
- L-Aspartate => N6-(1,2-Dicarboxyethyl)-AMP. GTP + IMP + L-Aspartate <=> GDP + Orthophosphate + N6-(1,2-Dicarboxyethyl)-AMP (R01135, EC 6.3.4.4). Catalysed by adenylosuccinate synthase: ADSS (120073369).
- N6-(1,2-Dicarboxyethyl)-AMP => Fumarate. N6-(1,2-Dicarboxyethyl)-AMP <=> Fumarate + AMP (R01083, EC 4.3.2.2). Catalysed by adenylosuccinate lyase: 120081791.
- L-Aspartate => N-Carbamoyl-L-aspartate. Carbamoyl phosphate + L-Aspartate <=> Orthophosphate + N-Carbamoyl-L-aspartate (R01397, EC 2.1.3.2). Catalysed by aspartate carbamoyltransferase catalytic subunit: PYRB (120091680).
- L-Aspartate => N-(L-Arginino)succinate. ATP + L-Citrulline + L-Aspartate <=> AMP + Diphosphate + N-(L-Arginino)succinate (R01954, EC 6.3.4.5). Catalysed by argininosuccinate synthase: 120070317, 120071256, 120083827.
- N-(L-Arginino)succinate => Fumarate. N-(L-Arginino)succinate <=> Fumarate + L-Arginine (R01086, EC 4.3.2.1). Catalysed by argininosuccinate lyase: 120087331, 120076354.

## Compounds on the reference map, across all species
Ammonia; Pyruvate; L-Glutamate; 2-Oxoglutarate; Oxaloacetate; L-Alanine; Succinate; L-Aspartate; L-Glutamine; Fumarate; L-Asparagine; Citrate; Carbamoyl phosphate; Succinate semialdehyde; 4-Aminobutanoate; D-Glucosamine 6-phosphate; D-Aspartate; N-Carbamoyl-L-aspartate; 2-Oxoglutaramate; N-Acetyl-L-aspartate; 2-Oxosuccinamate; 5-Phosphoribosylamine; N-(L-Arginino)succinate; N6-(1,2-Dicarboxyethyl)-AMP; (S)-1-Pyrroline-5-carboxylate; N-Acetylaspartylglutamate; beta-Citryl-L-glutamate; N-Acetylaspartylglutamylglutamate

## Modules complete in this genome
- GABA (gamma-Aminobutyrate) shunt (M00027)

## Related pathways
- Glycolysis / Gluconeogenesis; Citrate cycle (TCA cycle); Arginine biosynthesis; Purine metabolism; Pyrimidine metabolism; Glycine, serine and threonine metabolism; Monobactam biosynthesis; Lysine biosynthesis; Arginine and proline metabolism; Histidine metabolism; beta-Alanine metabolism; Cyanoamino acid metabolism; D-Amino acid metabolism; Glutathione metabolism; Amino sugar and nucleotide sugar metabolism; Pyruvate metabolism; Glyoxylate and dicarboxylate metabolism; Butanoate metabolism; C5-Branched dibasic acid metabolism; Nicotinate and nicotinamide metabolism; Pantothenate and CoA biosynthesis; Porphyrin metabolism; Nitrogen metabolism
